Cobalamine/B12 biosynthesis in Dissulfurispira thermophila T55J

Genome GCF_014701235.1 (Other_Bacteria); 18 of 24 orthologous groups present.

- CysG, Uroporphyrinogen-III C-methyltransferase (COG0007; EC 2.1.1.107): JTV28_RS04600 (WP_203473428.1, 509 aa)
- CobF, Precorrin-2 methylase (COG2243; EC 2.1.1.130): JTV28_RS11835 (WP_203472532.1, 263 aa), JTV28_RS11845 (WP_203472534.1, 262 aa)
- CobJ, Precorrin-3B methylase (COG1010; EC 2.1.1.131): JTV28_RS11855 (WP_203472536.1, 669 aa)
- CobM, Precorrin-4 methylase (COG2875; EC 2.1.1.133;EC 2.1.1.271): JTV28_RS11850 (WP_203472535.1, 251 aa)
- CobL, Precorrin-6B methylase 1 (COG2241; EC 2.1.1.132): JTV28_RS11840 (WP_203472533.1, 425 aa)
- CobL, Precorrin-6B methylase 2 (COG2242; EC 2.1.1.132): JTV28_RS11840 (WP_203472533.1, 425 aa)
- CobH, Precorrin-8X methylmutase CbiC/CobH (COG2082; EC 5.4.99.61): JTV28_RS11810 (WP_203472528.1, 334 aa)
- CobB, Cobyrinic acid a,c-diamide synthase (COG1797; EC 6.3.5.9;EC6.3.5.11): JTV28_RS11805 (WP_203472527.1, 491 aa), JTV28_RS11935 (WP_203472551.1, 480 aa)
- CobN, Cobalamin biosynthesis protein CobN, Mg-chelatase (COG1429; EC 6.6.1.2): JTV28_RS04515 (WP_203473412.1, 1273 aa), JTV28_RS04595 (WP_203473427.1, 1416 aa)
- BtuR, ATP:corrinoid adenosyltransferase (COG2109; EC 2.5.1.17): JTV28_RS11830 (WP_203472531.1, 172 aa)
- CobQ, Cobyric acid synthase (COG1492; EC 6.3.5.10): JTV28_RS11790 (WP_207105957.1, 549 aa)
- CbiB, Cobalamin biosynthesis protein CobD/CbiB (COG1270; EC 6.3.1.10): JTV28_RS11795 (WP_203472525.1, 333 aa)
- CobU, Adenosyl cobinamide kinase/adenosyl cobinamide phosphate guanylyltransferase (COG2087; EC 2.7.7.62;EC 2.7.1.156): JTV28_RS11765 (WP_207105956.1, 192 aa)
- CobS, Cobalamin synthase CobS (adenosylcobinamide-GDP ribazoletransferase) (COG0368; EC 2.7.8.26): JTV28_RS11775 (WP_203472522.1, 268 aa)
- SirB, Sirohydrochlorin ferrochelatase (COG2138; EC 4.99.1.3): JTV28_RS11810 (WP_203472528.1, 334 aa)
- CbiG, Cobalt-precorrin 5A hydrolase (COG2073; EC 3.7.1.12): JTV28_RS11855 (WP_203472536.1, 669 aa)
- CobT, NaMN:DMB phosphoribosyltransferase (COG2038; EC 2.4.2.21): JTV28_RS11770 (WP_242455789.1, 369 aa)
- CbiZ, Adenosylcobinamide hydrolase (COG1865; EC 3.5.1.90): JTV28_RS04570 (WP_207106000.1, 282 aa)
Not found in this genome: CobK (COG2099), CobT2 (COG4547), PduO (COG2096), CobY (COG2266), CbiK (COG4822), CbiD (COG1903)
